A KEGG organism pathway
Organism: Ricinus communis (castor bean) (Eukaryotes > Plants > Eudicots > Spurge family)
The steps and any description are KEGG's general ones. This genome's genes are matched to them by orthology.

Genes
* 8287671: ABC transporter A family member 1 isoform X1 [K05643]
* 8258305: ABC transporter B family member 28 [K05657]
* 8265879: ABC transporter B family member 11 [K05658; EC 7.6.2.2]
* 8276048: ABC transporter B family member 19 isoform X1 [K05658; EC 7.6.2.2]
* 8274691: ABC transporter B family member 13 isoform X1 [K05658; EC 7.6.2.2]
* 8284004: ABC transporter B family member 1 [K05658; EC 7.6.2.2]
* 8265878: ABC transporter B family member 11 [K05658; EC 7.6.2.2]
* 8260432: ABC transporter B family member 19 [K05658; EC 7.6.2.2]
* 8261361: ABC transporter B family member 21 isoform X1 [K05658; EC 7.6.2.2]
* 8284037: ABC transporter B family member 9 isoform X1 [K05658; EC 7.6.2.2]
* 8284035: ABC transporter B family member 9 [K05658; EC 7.6.2.2]
* 8285463: ABC transporter B family member 15 [K05658; EC 7.6.2.2]
* 8276845: ABC transporter B family member 14 [K05658; EC 7.6.2.2]
* 8265140: putative ABC transporter B family member 8 [K05658; EC 7.6.2.2]
* 8265880: ABC transporter B family member 4-like [K05658; EC 7.6.2.2]
* 8261362: ABC transporter B family member 11 [K05658; EC 7.6.2.2]
* 8275922: ABC transporter B family member 6 isoform X1 [K05658; EC 7.6.2.2]
* 8280606: ABC transporter B family member 15-like [K05658; EC 7.6.2.2]
* 8289076: ABC transporter B family member 2 [K05658; EC 7.6.2.2]
* 8286639: ABC transporter B family member 9 isoform X1 [K05658; EC 7.6.2.2]
* 8280718: putative multidrug resistance protein [K05658; EC 7.6.2.2]
* 8281298: ABC transporter B family member 25, mitochondrial isoform X2 [K05662]
* 8277053: ABC transporter C family member 10 [K05666]
* 8266736: LOW QUALITY PROTEIN: ABC transporter C family member 3 [K05666]
* 8280242: ABC transporter C family member 13 isoform X1 [K05674]
* 8286558: ABC transporter D family member 1 isoform X1 [K25819; EC 7.6.2.4]
* 8259795: ABC transporter G family member 22 isoform X1 [K05681]
* 8280145: ABC transporter G family member 14 [K05681]
* 8263568: ABC transporter G family member 9 [K05681]
* 8269490: ABC transporter G family member 21 [K05681]
* 8285091: ABC transporter G family member 22-like [K05681]
* 8259382: ABC transporter G family member 25 [K05681]
* 112535733: ABC transporter G family member 20 [K05681]
* 8263883: ABC transporter G family member STR [K05681]
* 8264168: ABC transporter G family member 6 [K05681]
* 8268535: ABC transporter G family member 23 [K05681]
* 8270240: ABC transporter G family member STR2 [K05681]
* 8277074: ABC transporter G family member 8 [K05681]
* 8281214: ABC transporter G family member 5 [K05681]
* 8287521: ABC transporter G family member 10 [K05681]
* 8274319: ABC transporter G family member 15 [K05681]
* 8286479: ABC transporter G family member 11 [K05681]
* 8274318: ABC transporter G family member 13 isoform X1 [K05681]
* 8273529: ABC transporter G family member 1 [K05681]
* 8282985: ABC transporter G family member 1 [K05681]
* 8282982: ABC transporter G family member 1 isoform X1 [K05681]
* 8266527: ABC transporter G family member 7 [K05681]
* 8286882: ABC transporter G family member 26 [K05681]
* 8280248: pleiotropic drug resistance protein 1 [K08711]
* 8269646: pleiotropic drug resistance protein 2 [K08711]
* 8261338: pleiotropic drug resistance protein 3-like [K08711]
* 8284842: pleiotropic drug resistance protein 1 isoform X1 [K08711]
* 8288360: pleiotropic drug resistance protein 1 isoform X2 [K08711]
* 8284838: pleiotropic drug resistance protein 1 [K08711]
* 8273784: ABC transporter G family member 29 [K08711]
* 8286446: ABC transporter G family member 31 [K08711]
* 8278576: ABC transporter G family member 32 [K08711]
* 8278162: pleiotropic drug resistance protein 2 isoform X2 [K08711]
* 8273785: ABC transporter G family member 36 [K08711]
* 8284841: pleiotropic drug resistance protein 1 [K08711]
* 8280315: pleiotropic drug resistance protein 1 [K08711]
* 8280312: pleiotropic drug resistance protein 1 [K08711]
* 8280313: pleiotropic drug resistance protein 1 [K08711]
* 8269647: pleiotropic drug resistance protein 2 [K08711]
* 8273783: ABC transporter G family member 29 [K08711]
* 8269793: pleiotropic drug resistance protein 3 isoform X2 [K08711]
* 8284840: pleiotropic drug resistance protein 1 isoform X3 [K08711]
* 8273786: ABC transporter G family member 29-like [K08711]

The pathway described above: ABC transporters - Ricinus communis (castor bean)
KEGG pathway rcu02010
Class: Environmental Information Processing > Membrane transport

The ATP-binding cassette (ABC) transporters form one of the largest known protein families, and are widespread in bacteria, archaea, and eukaryotes. They couple ATP hydrolysis to active transport of a wide variety of substrates such as ions, sugars, lipids, sterols, peptides, proteins, and drugs. The structure of a prokaryotic ABC transporter usually consists of three components; typically two integral membrane proteins each having six transmembrane segments, two peripheral proteins that bind and hydrolyze ATP, and a periplasmic (or lipoprotein) substrate-binding protein. Many of the genes for the three components form operons as in fact observed in many bacterial and archaeal genomes. On the other hand, in a typical eukaryotic ABC transporter, the membrane spanning protein and the ATP-binding protein are fused, forming a multi-domain protein with the membrane-spanning domain (MSD) and the nucleotide-binding domain (NBD).
